AMP biosynthesis via de novo pathway in Hydrocarboniphaga effusa AP103

Class: Purine metabolism. Proteins placed by automatic annotation (unreviewed entries).

Sub-pathway: AMP from IMP
Step 1 of 2: adenylosuccinate synthase (EC 6.3.4.4). Genes: purA (WQQ_46620, I7Z982)
  IMP + L-aspartate + GTP = N(6)-(1,2-dicarboxyethyl)-AMP + GDP + phosphate + 2 H(+) [RHEA:15753]
Step 2 of 2: adenylosuccinate lyase (EC 4.3.2.2). Genes: WQQ_45460 (I8HXJ3)
  (2S)-2-[5-amino-1-(5-phospho-beta-D-ribosyl)imidazole-4-carboxamido]succinate = 5-amino-1-(5-phospho-beta-D-ribosyl)imidazole-4-carboxamide + fumarate [RHEA:23920]
  N(6)-(1,2-dicarboxyethyl)-AMP = fumarate + AMP [RHEA:16853]
